MapMan bin: Cell wall organisation > cutin and suberin > cuticular lipid formation > fatty acyl omega-hydroxylase (CYP86A)
Species: Capsicum annuum
Database: MapMan bin assignment (PLAZA 5.0)
Identifier: 21.9.1.1
Parent bin: Cell wall organisation > cutin and suberin > cuticular lipid formation

Genes assigned to this bin (3):
- CAN.G394.110
- CAN.G78.89
- CAN.G774.57
